Organism: Pseudomonas tritici. Proteins placed by automatic annotation (unreviewed entries).

Sub-pathway: N-formimidoyl-L-glutamate from L-histidine
Step 1 of 3: histidine ammonia-lyase (EC 4.3.1.3). Genes: hutH (HU722_0002740, A0A8I0CV56)
  L-histidine = trans-urocanate + NH4(+) [RHEA:21232]
Step 2 of 3: urocanate hydratase (EC 4.2.1.49). Genes: hutU (HU722_0002710, A0A8H9YNA6)
  4-imidazolone-5-propanoate = trans-urocanate + H2O [RHEA:13101]
Step 3 of 3: imidazolonepropionase (EC 3.5.2.7). Genes: hutI (HU722_0002750, A0A8I0CUL9)
  4-imidazolone-5-propanoate + H2O = N-formimidoyl-L-glutamate [RHEA:23660]

Pathway: L-histidine degradation into L-glutamate (amino-acid degradation) in Pseudomonas tritici.
